XMP biosynthesis via de novo pathway in Haloflavibacter putidus

Class: Purine metabolism. Proteins placed by automatic annotation (unreviewed entries).

Sub-pathway: XMP from IMP
Step 1 of 1: IMP dehydrogenase (EC 1.1.1.205). Genes: guaB (FKR84_08225, A0A507ZLS4)
  IMP + NAD(+) + H2O = XMP + NADH + H(+) [RHEA:11708]
